A KEGG organism pathway
Organism: Pseudomonas psychrophila (Prokaryotes > Bacteria > other Gammaproteobacteria > Pseudomonas)
Projected from a reference pathway through KEGG orthologs, so not all of it need apply to this organism.

[Reaction sequence 1]
1. L-Arginine => N2-Succinyl-L-arginine. Succinyl-CoA + L-Arginine <=> CoA + N2-Succinyl-L-arginine (R00832, EC 2.3.1.109). Catalysed by arginine N-succinyltransferase: astA (G5J76_20905), aruF (G5J76_20910).
2. N2-Succinyl-L-arginine => N2-Succinyl-L-ornithine. N2-Succinyl-L-arginine + 2 H2O <=> N2-Succinyl-L-ornithine + CO2 + 2 Ammonia (R04189, EC 3.5.3.23). Catalysed by succinylarginine dihydrolase: astB (G5J76_20895).
3. N2-Succinyl-L-ornithine => N-Succinyl-L-glutamate 5-semialdehyde. N2-Succinyl-L-ornithine + 2-Oxoglutarate <=> N-Succinyl-L-glutamate 5-semialdehyde + L-Glutamate (R04217, EC 2.6.1.81). Catalysed by succinylornithine aminotransferase: G5J76_20915.
4. N-Succinyl-L-glutamate 5-semialdehyde => N-Succinyl-L-glutamate. N-Succinyl-L-glutamate 5-semialdehyde + NAD+ + H2O <=> N-Succinyl-L-glutamate + NADH + H+ (R05049, EC 1.2.1.71). Catalysed by succinylglutamic semialdehyde dehydrogenase: astD (G5J76_20900).
5. N-Succinyl-L-glutamate => L-Glutamate. N-Succinyl-L-glutamate + H2O <=> L-Glutamate + Succinate (R00411, EC 3.5.1.96). Catalysed by succinylglutamate desuccinylase: astE (G5J76_20885).

[Reaction sequence 2]
1. L-Glutamate => L-Glutamyl 5-phosphate. ATP + L-Glutamate <=> ADP + L-Glutamyl 5-phosphate (R00239, EC 2.7.2.11). Catalysed by glutamate 5-kinase: G5J76_06400.
2. L-Glutamyl 5-phosphate => L-Glutamate 5-semialdehyde. L-Glutamate 5-semialdehyde + Orthophosphate + NADP+ <=> L-Glutamyl 5-phosphate + NADPH + H+ (R03313, EC 1.2.1.41). Catalysed by glutamate-5-semialdehyde dehydrogenase: G5J76_05865.
3. L-Glutamate 5-semialdehyde <=> (S)-1-Pyrroline-5-carboxylate. L-Glutamate 5-semialdehyde <=> (S)-1-Pyrroline-5-carboxylate + H2O (R03314). Non-enzymatic.
4. (S)-1-Pyrroline-5-carboxylate <=> L-Proline. L-Proline + NADP+ <=> (S)-1-Pyrroline-5-carboxylate + NADPH + H+ (R01251, EC 1.5.1.2). Catalysed by pyrroline-5-carboxylate reductase: G5J76_04405, G5J76_16055.

[Reaction sequence 3]
1. L-Proline => (S)-1-Pyrroline-5-carboxylate. L-Proline + Quinone <=> (S)-1-Pyrroline-5-carboxylate + Hydroquinone (R01253, EC 1.5.5.2). Catalysed by RHH-type transcriptional regulator, proline utilization regulon repressor / proline dehydrogenase / delta 1-pyrroline-5-carboxylate dehydrogenase: putA (G5J76_01115).
2. (S)-1-Pyrroline-5-carboxylate <=> L-Glutamate 5-semialdehyde. L-Glutamate 5-semialdehyde <=> (S)-1-Pyrroline-5-carboxylate + H2O (R03314). Non-enzymatic.
3. L-Glutamate 5-semialdehyde => L-Glutamate. L-Glutamate 5-semialdehyde + NADP+ + H2O <=> L-Glutamate + NADPH + H+ (R13148, EC 1.2.1.88). Catalysed by RHH-type transcriptional regulator, proline utilization regulon repressor / proline dehydrogenase / delta 1-pyrroline-5-carboxylate dehydrogenase: putA.

[Reaction sequence 4 (genes listed for only part of it)]
1. Putrescine => gamma-L-Glutamylputrescine. Reaction R07414. No gene is listed for this step.
2. gamma-L-Glutamylputrescine => gamma-Glutamyl-gamma-aminobutyraldehyde. gamma-L-Glutamylputrescine + H2O + Oxygen <=> gamma-Glutamyl-gamma-aminobutyraldehyde + Ammonia + Hydrogen peroxide (R07415, EC 1.4.3.-). Catalysed by gamma-glutamylputrescine oxidase: G5J76_03655, G5J76_12125, G5J76_18015, G5J76_23640.
3. gamma-Glutamyl-gamma-aminobutyraldehyde => 4-(L-gamma-Glutamylamino)butanoate. gamma-Glutamyl-gamma-aminobutyraldehyde + NAD+ + H2O <=> 4-(L-gamma-Glutamylamino)butanoate + NADH + H+ (R07417, EC 1.2.1.99). Catalysed by 4-(gamma-glutamylamino)butanal dehydrogenase: G5J76_13755. Alternatively: gamma-Glutamyl-gamma-aminobutyraldehyde + NADP+ + H2O <=> 4-(L-gamma-Glutamylamino)butanoate + NADPH + H+ (R07418, EC 1.2.1.99). Catalysed by 4-(gamma-glutamylamino)butanal dehydrogenase: G5J76_13755.
4. 4-(L-gamma-Glutamylamino)butanoate => 4-Aminobutanoate. Reaction R07419. No gene is listed for this step.

[Further reactions]
* L-Arginine => Agmatine. L-Arginine <=> Agmatine + CO2 (R00566, EC 4.1.1.19). Catalysed by arginine decarboxylase: speA (G5J76_00285).
* (S)-1-Pyrroline-5-carboxylate <=> L-Proline. L-Proline + NAD+ <=> (S)-1-Pyrroline-5-carboxylate + NADH + H+ (R01248, EC 1.5.1.2). Catalysed by pyrroline-5-carboxylate reductase: G5J76_04405, G5J76_16055.
* L-Ornithine => Putrescine. L-Ornithine <=> Putrescine + CO2 (R00670, EC 4.1.1.17). Catalysed by ornithine decarboxylase: G5J76_06680.
* 4-Guanidinobutanamide => 4-Guanidinobutanoate. 4-Guanidinobutanamide + H2O <=> 4-Guanidinobutanoate + Ammonia (R03180, EC 3.5.1.4). Catalysed by amidase: G5J76_13510, G5J76_17875.
* 4-Guanidinobutanoate <=> 4-Aminobutanoate. 4-Guanidinobutanoate + H2O <=> 4-Aminobutanoate + Urea (R01990, EC 3.5.3.7). Catalysed by guanidinobutyrase: speB (G5J76_19205).
* 4-Guanidinobutanal => 4-Guanidinobutanoate. 4-Guanidinobutanal + NAD+ + H2O <=> 4-Guanidinobutanoate + NADH + H+ (R03177, EC 1.2.1.54). Catalysed by 4-guanidinobutyraldehyde dehydrogenase / NAD-dependent aldehyde dehydrogenase: G5J76_03680, G5J76_23635.
* Agmatine => N-Carbamoylputrescine. Agmatine + H2O <=> N-Carbamoylputrescine + Ammonia (R01416, EC 3.5.3.12). Catalysed by agmatine deiminase: aguA (G5J76_01935).
* 4-Aminobutyraldehyde => 4-Aminobutanoate. 4-Aminobutyraldehyde + NAD+ + H2O <=> 4-Aminobutanoate + NADH + H+ (R02549, EC 1.2.1.-). Catalysed by 4-guanidinobutyraldehyde dehydrogenase / NAD-dependent aldehyde dehydrogenase: G5J76_03680, G5J76_23635.
* Putrescine => 4-Aminobutyraldehyde. Putrescine + Pyruvate <=> 4-Aminobutyraldehyde + L-Alanine (R08714, EC 2.6.1.113). Catalysed by putrescine---pyruvate transaminase: G5J76_03205, G5J76_13745.
* Carboxyspermidine => Spermidine. Carboxyspermidine <=> Spermidine + CO2 (R09081, EC 4.1.1.96). Catalysed by carboxynorspermidine decarboxylase: G5J76_15820.
* Creatine => Urea + Sarcosine. Creatine + H2O <=> Sarcosine + Urea (R01566, EC 3.5.3.3). Catalysed by creatinase: G5J76_16960.
* Creatinine => N-Methylhydantoin. Creatinine + H2O <=> N-Methylhydantoin + Ammonia (R02922, EC 3.5.4.21). Catalysed by cytosine/creatinine deaminase: codA (G5J76_20640).
* L-Glutamate 5-semialdehyde => L-Glutamate. L-Glutamate 5-semialdehyde + NAD+ + H2O <=> L-Glutamate + NADH + H+ (R00245, EC 1.2.1.88). Catalysed by RHH-type transcriptional regulator, proline utilization regulon repressor / proline dehydrogenase / delta 1-pyrroline-5-carboxylate dehydrogenase: putA.
* (S)-1-Pyrroline-5-carboxylate => L-Glutamate. (S)-1-Pyrroline-5-carboxylate + NAD+ + 2 H2O <=> L-Glutamate + NADH + H+ (R00707, EC 1.2.1.88). Catalysed by RHH-type transcriptional regulator, proline utilization regulon repressor / proline dehydrogenase / delta 1-pyrroline-5-carboxylate dehydrogenase: putA.
* L-1-Pyrroline-3-hydroxy-5-carboxylate => Hydroxyproline. Hydroxyproline + NAD+ <=> L-1-Pyrroline-3-hydroxy-5-carboxylate + NADH + H+ (R03291, EC 1.5.1.2). Catalysed by pyrroline-5-carboxylate reductase: G5J76_04405, G5J76_16055.
* L-1-Pyrroline-3-hydroxy-5-carboxylate => Hydroxyproline. Hydroxyproline + NADP+ <=> L-1-Pyrroline-3-hydroxy-5-carboxylate + NADPH + H+ (R03293, EC 1.5.1.2). Catalysed by pyrroline-5-carboxylate reductase: G5J76_04405, G5J76_16055.
* L-4-Hydroxyglutamate semialdehyde => L-erythro-4-Hydroxyglutamate. L-erythro-4-Hydroxyglutamate + NADH + H+ <=> L-4-Hydroxyglutamate semialdehyde + NAD+ + H2O (R05051, EC 1.2.1.88). Catalysed by RHH-type transcriptional regulator, proline utilization regulon repressor / proline dehydrogenase / delta 1-pyrroline-5-carboxylate dehydrogenase: putA.
* L-erythro-4-Hydroxyglutamate => (4R)-4-Hydroxy-2-oxoglutarate. L-erythro-4-Hydroxyglutamate + 2-Oxoglutarate <=> (4R)-4-Hydroxy-2-oxoglutarate + L-Glutamate (R05052, EC 2.6.1.1). Catalysed by aspartate aminotransferase: G5J76_19070.
* L-1-Pyrroline-3-hydroxy-5-carboxylate => L-erythro-4-Hydroxyglutamate. L-1-Pyrroline-3-hydroxy-5-carboxylate + NAD+ + 2 H2O <=> L-erythro-4-Hydroxyglutamate + NADH + H+ (R04444, EC 1.2.1.88). Catalysed by RHH-type transcriptional regulator, proline utilization regulon repressor / proline dehydrogenase / delta 1-pyrroline-5-carboxylate dehydrogenase: putA.
* L-1-Pyrroline-3-hydroxy-5-carboxylate => L-erythro-4-Hydroxyglutamate. L-1-Pyrroline-3-hydroxy-5-carboxylate + NADP+ + 2 H2O <=> L-erythro-4-Hydroxyglutamate + NADPH + H+ (R04445, EC 1.2.1.88). Catalysed by RHH-type transcriptional regulator, proline utilization regulon repressor / proline dehydrogenase / delta 1-pyrroline-5-carboxylate dehydrogenase: putA.
* L-Ornithine <=> L-Proline. L-Ornithine <=> L-Proline + Ammonia (R00671, EC 4.3.1.12). Catalysed by ornithine cyclodeaminase: G5J76_16275.
* Peptide => L-Proline. Peptide + H2O <=> L-Proline + Peptide (R00135, EC 3.4.11.5). Catalysed by proline iminopeptidase: pip (G5J76_01495).
* trans-3-Hydroxy-L-proline => 1-Pyrroline-2-carboxylate. trans-3-Hydroxy-L-proline <=> 1-Pyrroline-2-carboxylate + H2O (R04374, EC 4.2.1.77). Catalysed by trans-L-3-hydroxyproline dehydratase: G5J76_14155.
* Carboxynorspermidine => Norspermidine. Carboxynorspermidine <=> Norspermidine + CO2 (R09082, EC 4.1.1.96). Catalysed by carboxynorspermidine decarboxylase: G5J76_15820.
* cis-3-Hydroxy-L-proline => 1-Pyrroline-2-carboxylate. cis-3-Hydroxy-L-proline <=> 1-Pyrroline-2-carboxylate + H2O (R11625, EC 4.2.1.171). Catalysed by cis-L-3-hydroxyproline dehydratase: G5J76_14175.

[Compounds on the reference map, across all species]
Peptide; S-Adenosyl-L-methionine; Pyruvate; L-Glutamate; Glyoxylate; L-Arginine; L-Ornithine; Urea; Putrescine; L-Proline; Agmatine; Sarcosine; p-Coumaroyl-CoA; Creatine; Spermidine; 4-Aminobutanoate; Feruloyl-CoA; 5-Aminopentanoate; N-Carbamoylputrescine; L-Aspartate 4-semialdehyde; Nitric oxide; 4-Aminobutyraldehyde; Guanidinoacetate; Spermine; D-Proline; Creatinine; Homocarnosine; 1,3-Diaminopropane; 4-Guanidinobutanoate; N-Carbamoylsarcosine; 5-Amino-2-oxopentanoic acid; S-Adenosylmethioninamine; Hydroxyproline; L-Glutamate 5-semialdehyde; N-Acetyl-L-glutamate 5-semialdehyde; Nopaline; Phosphocreatine; N-Methylhydantoin; 4-Guanidinobutanal; N-Acetylputrescine; 4-Acetamidobutanoate; 4-Guanidinobutanamide; Phosphoguanidinoacetate; L-Glutamyl 5-phosphate; N2-Succinyl-L-arginine; Norspermidine; N2-Succinyl-L-ornithine; 1-Pyrroline-2-carboxylate; 5-Guanidino-2-oxopentanoate; (S)-1-Pyrroline-5-carboxylate; Octopine; L-1-Pyrroline-3-hydroxy-5-carboxylate; trans-3-Hydroxy-L-proline; N-Succinyl-L-glutamate; N-Succinyl-L-glutamate 5-semialdehyde; N(omega)-Hydroxyarginine; N4-Acetylaminobutanal; L-4-Hydroxyglutamate semialdehyde; L-Arginine phosphate; (4R)-4-Hydroxy-2-oxoglutarate; L-erythro-4-Hydroxyglutamate; Feruloylputrescine; gamma-L-Glutamylputrescine; gamma-Glutamyl-gamma-aminobutyraldehyde; 4-(L-gamma-Glutamylamino)butanoate; Carboxyspermidine; Carboxynorspermidine; p-Coumaroylputrescine; cis-3-Hydroxy-L-proline; N1-(3-Aminopropyl)agmatine; N1-[(S)-3-amino-3-carboxypropyl]agmatine

This pathway is Arginine and proline metabolism - Pseudomonas psychrophila.
KEGG pathway ppsh00330
Class: Metabolism > Amino acid metabolism

[Modules complete in this genome]
* Proline biosynthesis, glutamate => proline (M00015)
* Arginine succinyltransferase pathway, arginine => glutamate (M00879)
* Proline degradation, proline => glutamate (M00970)

[Related pathways]
* Citrate cycle (TCA cycle); Arginine biosynthesis; Alanine, aspartate and glutamate metabolism; Glycine, serine and threonine metabolism; Cysteine and methionine metabolism; Lysine degradation; beta-Alanine metabolism; D-Amino acid metabolism; Glutathione metabolism; Glyoxylate and dicarboxylate metabolism; Butanoate metabolism; Pantothenate and CoA biosynthesis
